Pentose phosphate pathway in Erwinia amylovora ATCC 49946

Genome GCF_000027205.1 (Gammaproteobacteria); 7 of 8 orthologous groups present.

- Zwf, Glucose-6-phosphate dehydrogenase (COG0364; EC 1.1.1.49): EAM_RS09620 (WP_004157937.1, 491 aa)
  D-glucose 6-phosphate + NADP(+) = 6-phospho-D-glucono-1,5-lactone + NADPH + H(+)
- Pgl, 6-phosphogluconolactonase (COG0363; EC 3.1.1.31): EAM_RS05590 (WP_004156647.1, 266 aa)
  6-phospho-D-glucono-1,5-lactone + H2O = 6-phospho-D-gluconate + H(+)
- Gnd, 6-phosphogluconate dehydrogenase (COG0362; EC 1.1.1.44): EAM_RS10405 (WP_004158290.1, 468 aa)
  6-phospho-D-gluconate + NADP(+) = D-ribulose 5-phosphate + CO2 + NADPH
- Rpe, Ribulose-5-phosphate 3-epimerase (COG0036; EC 5.1.3.1): EAM_RS15895 (WP_004160688.1, 228 aa)
  D-ribulose 5-phosphate = D-xylulose 5-phosphate
- RpiA, Ribose 5-phosphate isomerase A (COG0120; EC 5.3.1.6): EAM_RS13735 (WP_004155543.1, 219 aa)
  aldehydo-D-ribose 5-phosphate = D-ribulose 5-phosphate
- TktA, Transketolase (COG0021; EC 2.2.1.1): EAM_RS11730 (WP_004158947.1, 666 aa), EAM_RS13810 (WP_004155508.1, 663 aa)
  D-sedoheptulose 7-phosphate + D-glyceraldehyde 3-phosphate = aldehydo-D-ribose 5-phosphate + D-xylulose 5-phosphate
- TalB, Transaldolase (COG0176; EC 2.2.1.2): EAM_RS03170 (WP_013035857.1, 317 aa), EAM_RS11725 (WP_004158945.1, 316 aa)
  D-sedoheptulose 7-phosphate + D-glyceraldehyde 3-phosphate = D-erythrose 4-phosphate + beta-D-fructose 6-phosphate
Not found in this genome: RpiB (COG0698)
